Organism: Laetiporus sulphureus 93-53. Proteins placed by automatic annotation (unreviewed entries).

Sub-pathway: L-serine from 3-phospho-D-glycerate
Step 2 of 3: phosphoserine transaminase (EC 2.6.1.52). Genes: LAESUDRAFT_810506 (A0A165FWB3)
  O-phospho-L-serine + 2-oxoglutarate = 3-phosphooxypyruvate + L-glutamate [RHEA:14329]
  4-(phosphooxy)-L-threonine + 2-oxoglutarate = (R)-3-hydroxy-2-oxo-4-phosphooxybutanoate + L-glutamate [RHEA:16573]

Pathway: L-serine biosynthesis (amino-acid biosynthesis) in Laetiporus sulphureus 93-53.
